Biosynthesis of various alkaloids - Pseudomonas cannabina pv. alisalensis
KEGG pathway pcab00996
Organism: Pseudomonas cannabina pv. alisalensis (Prokaryotes > Bacteria > other Gammaproteobacteria > Pseudomonas)
Projected from a reference pathway through KEGG orthologs, so not all of it need apply to this organism.
Class: Metabolism > Biosynthesis of other secondary metabolites

[Reactions]
- Feruloyl-CoA => 4-Hydroxy-3-methoxyphenyl-beta-hydroxypropanoyl-CoA. Feruloyl-CoA + H2O <=> 4-Hydroxy-3-methoxyphenyl-beta-hydroxypropanoyl-CoA (R05772, EC 4.1.2.61). Catalysed by feruloyl-CoA hydratase/lyase: JGS08_12745.
- 4-Hydroxy-3-methoxyphenyl-beta-hydroxypropanoyl-CoA <=> 4-Hydroxy-3-methoxy-benzaldehyde + Acetyl-CoA (R05773, EC 4.1.2.61). Catalysed by feruloyl-CoA hydratase/lyase: JGS08_12745.
